# Folate transport and metabolism - Mycobacterium simiae
KEGG pathway msim04981
Organism: Mycobacterium simiae (Prokaryotes > Bacteria > Actinomycetota > Mycobacterium)
Derived from the reference map by orthology, which does not show that the pathway is active here.
Class: Organismal Systems > Digestive system

## Genes
* MSIM_34990: 5-formyltetrahydrofolate cyclo-ligase [K01934; EC 6.3.3.2]
* folA (MSIM_05510): dihydrofolate reductase [K00287; EC 1.5.1.3]
* glyA1 (MSIM_37280): serine hydroxymethyltransferase 1 [K00600; EC 2.1.2.1]
* thyA (MSIM_05520): thymidylate synthase [K00560; EC 2.1.1.45]
* mmuM (MSIM_41700): homocysteine S-methyltransferase [K00547; EC 2.1.1.10]
* MSIM_46910: 5-methyltetrahydrofolate--homocysteine methyltransferase MetH [K00548; EC 2.1.1.13]
